Pathway: Spliceosome - Athene noctua (little owl)
KEGG pathway anoc03040
Organism: Athene noctua (little owl) (Eukaryotes > Animals > Birds > Strigiformes)
Derived from the reference map by orthology, which does not show that the pathway is active here.
Only part of this genome's gene assignments is listed here.
Class: Genetic Information Processing > Transcription

[Genes]
  HSPA8 (141970692): heat shock 70kDa protein 1/6/8 [K03283]
  SNW1 (141962224): SNW domain-containing protein 1 [K06063]
  PPIE (141969806): peptidyl-prolyl isomerase E (cyclophilin E) [K09564; EC 5.2.1.8]
  141969301: peptidyl-prolyl isomerase H (cyclophilin H) [K09567; EC 5.2.1.8]
  PRPF19 (141965891): pre-mRNA-processing factor 19 [K10599; EC 2.3.2.27]
  SNRPB (141967175): small nuclear ribonucleoprotein B and B' [K11086]
  SNRPD1 (141958130): small nuclear ribonucleoprotein D1 [K11087]
  SNRPD3 (141967304): small nuclear ribonucleoprotein D3 [K11088]
  SNRPA (141972731): U1 small nuclear ribonucleoprotein A [K11091]
  SNRPA1 (141965365): U2 small nuclear ribonucleoprotein A' [K11092]
  SNRPB2 (141970466): U2 small nuclear ribonucleoprotein B'' [K11094]
  SNRPD2 (141972739): small nuclear ribonucleoprotein D2 [K11096]
  SNRPE (141969585): small nuclear ribonucleoprotein E [K11097]
  SNRPF (141958629): small nuclear ribonucleoprotein F [K11098]
  LSM3 (141964386): U6 snRNA-associated Sm-like protein LSm3 [K12622]
  LSM4 (141971062): U6 snRNA-associated Sm-like protein LSm4 [K12623]
  LSM5 (141957161): U6 snRNA-associated Sm-like protein LSm5 [K12624]
  LSM6 (141959655): U6 snRNA-associated Sm-like protein LSm6 [K12625]
  LSM7 (141971135): U6 snRNA-associated Sm-like protein LSm7 [K12626]
  LSM8 (141959316): U6 snRNA-associated Sm-like protein LSm8 [K12627]
  PRPF4 (141968637): U4/U6 small nuclear ribonucleoprotein PRP4 [K12662]
  PPIL1 (141969542): peptidyl-prolyl cis-trans isomerase-like 1 [K12733; EC 5.2.1.8]
  HNRNPA3 (141962855): heterogeneous nuclear ribonucleoprotein A1/A3 [K12741]
  HNRNPA1 (141971849): heterogeneous nuclear ribonucleoprotein A1/A3 [K12741]
  DDX46 (141964992): ATP-dependent RNA helicase DDX46/PRP5 [K12811; EC 5.6.2.7]
  DDX39B (141972617): ATP-dependent RNA helicase UAP56/SUB2 [K12812; EC 5.6.2.7]
  DHX38 (141963835): pre-mRNA-splicing factor ATP-dependent RNA helicase DHX38/PRP16 [K12815; EC 5.6.2.6]
  DHX8 (141970129): ATP-dependent RNA helicase DHX8/PRP22 [K12818; EC 5.6.2.6]
  DHX15 (141960037): pre-mRNA-splicing factor ATP-dependent RNA helicase DHX15/PRP43 [K12820; EC 5.6.2.6]
  PRPF40A (141962279): pre-mRNA-processing factor 40 [K12821]
  TCERG1 (141965279): transcription elongation regulator 1 [K12824]
  SF3A1 (141967537): splicing factor 3A subunit 1 [K12825]
  SF3A2 (141970945): splicing factor 3A subunit 2 [K12826]
  SF3A3 (141969988): splicing factor 3A subunit 3 [K12827]
  SF3B1 (141962517): splicing factor 3B subunit 1 [K12828]
  SF3B3 (141963639): splicing factor 3B subunit 3 [K12830]
  SF3B4 (141971733): splicing factor 3B subunit 4 [K12831]
  SF3B5 (141969203): splicing factor 3B subunit 5 [K12832]
  SF3B6 (141955905): pre-mRNA branch site protein p14 [K12833]
  PHF5A (141959123): PHD finger-like domain-containing protein 5A [K12834]
  DDX42 (141970376): ATP-dependent RNA helicase DDX42 [K12835; EC 5.6.2.7]
  U2AF1 (141959961): splicing factor U2AF 35 kDa subunit [K12836]
  SMNDC1 (141961120): survival of motor neuron-related-splicing factor 30 [K12839]
  RBM17 (141959444): splicing factor 45 [K12840]
  CHERP (141970876): calcium homeostasis endoplasmic reticulum protein [K12841]
  U2SURP (141963396): U2-associated protein SR140 [K12842]
  PRPF3 (141971687): U4/U6 small nuclear ribonucleoprotein PRP3 [K12843]
  SNU13 (141958550): U4/U6 small nuclear ribonucleoprotein SNU13 [K12845]
  SNRNP27 (141971289): U4/U6.U5 tri-snRNP-associated protein 3 [K12846]
  USP39 (141971226): U4/U6.U5 tri-snRNP-associated protein 2 [K12847]
  ZMAT2 (141965175): U4/U6.U5 tri-snRNP component SNU23 [K12848]
  PRPF38A (141960560): pre-mRNA-splicing factor 38A [K12849]
  PRPF38B (141960738): pre-mRNA-splicing factor 38B [K12850]
  EFTUD2 (141970085): 116 kDa U5 small nuclear ribonucleoprotein component [K12852]
  SNRNP200 (141971395): pre-mRNA-splicing helicase BRR2 [K12854; EC 5.6.2.6]
  PRPF6 (141967023): pre-mRNA-processing factor 6 [K12855]
  PRPF8 (141968507): pre-mRNA-processing factor 8 [K12856]
  CDC5L (141967651): pre-mRNA-splicing factor CDC5/CEF1 [K12860]
  BCAS2 (141969425): pre-mRNA-splicing factor SPF27 [K12861]
  PLRG1 (141960343): pleiotropic regulator 1 [K12862]
  CWC15 (141965437): protein CWC15 [K12863]
  CTNNBL1 (141966892): beta-catenin-like protein 1 [K12864]
  ISY1 (141964246): pre-mRNA-splicing factor ISY1 [K12870]
  RBM22 (141965147): pre-mRNA-splicing factor RBM22/SLT11 [K12872]
  BUD31 (141966733): bud site selection protein 31 [K12873]
  AQR (141962137): intron-binding protein aquarius [K12874]
  RBM8A (141971623): RNA-binding protein 8A [K12876]
  MAGOH (141961282): protein mago nashi [K12877]
  THOC1 (141956890): THO complex subunit 1 [K12878]
  THOC2 (141964424): THO complex subunit 2 [K12879]
  THOC3 (141965019): THO complex subunit 3 [K12880]
  ALYREF (141967837): THO complex subunit 4 [K12881]
  NCBP1 (141973591): nuclear cap-binding protein subunit 1 [K12882]
  NCBP2 (141964523): nuclear cap-binding protein subunit 2 [K12883]
  RBMX (141964816): heterogeneous nuclear ribonucleoprotein G [K12885]
  SRSF1 (141968336): serine/arginine-rich splicing factor 1 [K12890]
  SRSF2 (141967748): serine/arginine-rich splicing factor 2/8 [K12891]
  SRSF3 (141969685): serine/arginine-rich splicing factor 3 [K12892]
  SRSF5 (141962087): serine/arginine-rich splicing factor 4/5/6 [K12893]
  141962098: serine/arginine-rich splicing factor 4/5/6 [K12893]
  SRSF6 (141966834): serine/arginine-rich splicing factor 4/5/6 [K12893]
  SRSF4 (141969962): serine/arginine-rich splicing factor 4/5/6 [K12893]
  SRSF7 (141973237): serine/arginine-rich splicing factor 7 [K12896]
  141973538: serine/arginine-rich splicing factor 7 [K12896]
  TRA2A (141958014): transformer-2 protein [K12897]
  TRA2B (141962985): transformer-2 protein [K12897]
  EIF4A3 (141972362): ATP-dependent RNA helicase [K13025; EC 5.6.2.7]
  FUS (141972936): RNA-binding protein FUS [K13098]
  THOC5 (141967287): THO complex subunit 5 [K13174]
  THOC7 (141964040): THO complex subunit 7 [K13176]
  CASC3 (141970290): protein CASC3 [K14323]
  YJU2 (141970944): splicing factor YJU2 [K28527]
